androgen biosynthesis

Organism: Homo sapiens
Source: HumanCyc 17.1
This pathway was predicted computationally in this organism.

Steps:
1. H+ + NADPH + oxygen + pregnenolone => 17-α-hydroxypregnenolone + H2O + NADP+ (EC 1.14.99.9; RXN66-340)
   enzyme: pregnenolone 17-α-hydroxylase, encoded by CYP17A1; located in membrane; evidence: experimental, PMID 17386955. Note: CYP17A1 localizes to the endoplasmic reticulum membrane and catalyzes multiple reactions critical for biosynthesis of adrenal and gonadal steroid hormones. These include the 17α-hydroxylation of C21 steroids and the cleavage of the C17-20 bond to produce C19 steroids. In gonads it catalyzes the conversion of both pregnenolone into dehydroepiandrosterone and progesterone into androstenedione in two distinct enzymatic steps. CYP17A1 encodes a member of the cytochrome P450 superfamily of heme containing membrane associated enzymes. These proteins function as monooxygenases utilizing NADPH for the reduction of molecular oxygen via a membrane bound microsomal electron transfer system. In these reactions, the electrons are transferred from NADPH to the two flavin molecules of cytochrome p450 oxidoreductase protein, from flavinadenine dinucleotide to flavin mononucleotide, to CYP17A1 and finally to activate the oxygen substrate. The lyase activity of cyp17A1 in the progesterone to androstendione enzymatic reaction is allosterically activated by the accessory protein cytochrome B5 [PMID 9452426]. This reaction is preferred in gonadal tissue and nearly absent in adrenal gland. The tissue specific difference in cyp17A1:B5 ratio ensures that the lyase reaction occurs predominantly in gonads, but not in adrenal gland where the intermediate product 17αhydroxyprogesterone is released and further modified to produce the C21 corticosteroids [PMID 9931027]. Mutations in this gene are associated with isolated steroid-17 alpha-hydroxylase deficiency, 17-alpha-hydroxylase/17,20-lyase deficiency, pseudohermaphroditism, and adrenal hyperplasia.
2. 17-α-hydroxypregnenolone + 2 H+ + 2 NADPH + oxygen => 2 H2O + dehydroepiandrosterone + 2 NADP+ + acetaldehyde (EC 4.1.2.30; RXN66-341)
   enzyme: 17-α-hydroxypregnenolone 17,20-lyase, encoded by CYP17A1; located in membrane; evidence: experimental, PMID 17386955. Note: CYP17A1 localizes to the endoplasmic reticulum membrane and catalyzes multiple reactions critical for biosynthesis of adrenal and gonadal steroid hormones. These include the 17α-hydroxylation of C21 steroids and the cleavage of the C17-20 bond to produce C19 steroids. In gonads it catalyzes the conversion of both pregnenolone into dehydroepiandrosterone and progesterone into androstenedione in two distinct enzymatic steps. CYP17A1 encodes a member of the cytochrome P450 superfamily of heme containing membrane associated enzymes. These proteins function as monooxygenases utilizing NADPH for the reduction of molecular oxygen via a membrane bound microsomal electron transfer system. In these reactions, the electrons are transferred from NADPH to the two flavin molecules of cytochrome p450 oxidoreductase protein, from flavinadenine dinucleotide to flavin mononucleotide, to CYP17A1 and finally to activate the oxygen substrate. The lyase activity of cyp17A1 in the progesterone to androstendione enzymatic reaction is allosterically activated by the accessory protein cytochrome B5 [PMID 9452426]. This reaction is preferred in gonadal tissue and nearly absent in adrenal gland. The tissue specific difference in cyp17A1:B5 ratio ensures that the lyase reaction occurs predominantly in gonads, but not in adrenal gland where the intermediate product 17αhydroxyprogesterone is released and further modified to produce the C21 corticosteroids [PMID 9931027]. Mutations in this gene are associated with isolated steroid-17 alpha-hydroxylase deficiency, 17-alpha-hydroxylase/17,20-lyase deficiency, pseudohermaphroditism, and adrenal hyperplasia.
3. dehydroepiandrosterone + NAD+ <=> 5-androstene-3,17-dione + H+ + NADH (EC 1.1.1.145; RXN66-342)
   enzyme: DHA dehydrogenase, encoded by HSD3B1; evidence: experimental, PMID 2770297. Note: The 3β-hydroxysteroid dehydrogenases are membrane bound enzymes present in mitochondria and endoplasmic reticulum that are critical for the biosynthesis of all steroid hormones. They are multi-functional enzymes catalyzing the oxidative conversion of delta 5-3 hydroxy steroids to the active delta 4-3 keto configuration. This conversion is carried out in two separate, sequential reactions: first the dehydrogenation of the 3β-hydroxy steroid requiring NAD+ and producing a 3-keto intermediate and NADH; then the reduced coenzyme remains attached to the enzyme and activates the isomerization of the delta-5 steroid [PMID 7673125]. The substrates include pregnenolone, 17α-hydroxypregnenolone, and dehydroepiandrosterone (DHEA). HSD3β1 and HSD3β2 are distinct genes which encode highly homologous proteins that act on all substrates equally, but differ in expression patterns [PMID 2243100]. HSD3β1 is expressed in placenta, skin and mammary gland; HSD3β2 is expressed in adrenal gland, testis and ovaries [PMID 1741954, 1944309].
   enzyme: DHA dehydrogenase, encoded by HSD3B2; evidence: experimental, PMID 2770297. Note: The 3β-hydroxysteroid dehydrogenases are membrane bound enzymes present in mitochondria and endoplasmic reticulum that are critical for the biosynthesis of all steroid hormones. They are multi-functional enzymes catalyzing the oxidative conversion of delta 5-3 hydroxy steroids to the active delta 4-3 keto configuration. This conversion is carried out in two separate, sequential reactions: first the dehydrogenation of the 3β-hydroxy steroid requiring NAD+ and producing a 3-keto intermediate and NADH; then the reduced coenzyme remains attached to the enzyme and activates the isomerization of the delta-5 steroid [PMID 7673125]. The substrates include pregnenolone, 17α-hydroxypregnenolone, and dehydroepiandrosterone (DHEA). HSD3β1 and HSD3β2 are distinct genes which encode highly homologous proteins that act on all substrates equally, but differ in expression patterns [PMID 2243100]. HSD3β1 is expressed in placenta, skin and mammary gland; HSD3β2 is expressed in adrenal gland, testis and ovaries [PMID 1741954, 1944309]. Mutations in HSD3β2 are the second leading cause of congenital adrenal hyperplasia in children [PMID 1363812, 8316254].
4. 5-androstene-3,17-dione => androst-4-ene-3,17-dione (EC 5.3.3.1; RXN66-362)
   enzyme: androstenedione isomerase, encoded by HSD3B2; evidence: experimental, PMID 2770297. Note: The 3β-hydroxysteroid dehydrogenases are membrane bound enzymes present in mitochondria and endoplasmic reticulum that are critical for the biosynthesis of all steroid hormones. They are multi-functional enzymes catalyzing the oxidative conversion of delta 5-3 hydroxy steroids to the active delta 4-3 keto configuration. This conversion is carried out in two separate, sequential reactions: first the dehydrogenation of the 3β-hydroxy steroid requiring NAD+ and producing a 3-keto intermediate and NADH; then the reduced coenzyme remains attached to the enzyme and activates the isomerization of the delta-5 steroid [PMID 7673125]. The substrates include pregnenolone, 17α-hydroxypregnenolone, and dehydroepiandrosterone (DHEA). HSD3β1 and HSD3β2 are distinct genes which encode highly homologous proteins that act on all substrates equally, but differ in expression patterns [PMID 2243100]. HSD3β1 is expressed in placenta, skin and mammary gland; HSD3β2 is expressed in adrenal gland, testis and ovaries [PMID 1741954, 1944309]. Mutations in HSD3β2 are the second leading cause of congenital adrenal hyperplasia in children [PMID 1363812, 8316254].
   enzyme: androstenedione isomerase, encoded by HSD3B1; located in endoplasmic reticulum; evidence: experimental, PMID 2770297
5. androst-4-ene-3,17-dione + H+ + NADPH => NADP+ + testosterone (EC 1.1.1.64; 1.1.1.64-RXN)
   enzyme: Aldo-keto reductase family 1 member C3, encoded by AKR1C3. Note: Aldo-keto reductase 1, C3 (3 alpha-hydroxysteroid dehydrogenase) oxidizes xenobiotic alicyclic alcohols. This gene encodes a member of the aldo/keto reductase superfamily, which consists of more than 40 known enzymes and proteins. These enzymes catalyze the conversion of aldehydes and ketones to their corresponding alcohols by utilizing NADH and/or NADPH as cofactors. The enzymes display overlapping but distinct substrate specificity. This enzyme catalyzes the reduction of prostaglandin (PG) D2, PGH2 and phenanthrenequinone (PQ), and the oxidation of 9alpha,11beta-PGF2 to PGD2. It may play an important role in the pathogenesis of allergic diseases such as asthma, and may also have a role in controlling cell growth and/or differentiation. This gene shares high sequence identity with three other gene members and is clustered with those three genes at chromosome 10p15-p14.
   enzyme: androstenedione reductase, encoded by HSD17B3; evidence: experimental, PMID 8075637. Note: 17-beta-hydroxysteroid dehydrogenase 3 interconverts estradiol to estrone and androstenedione to testosterone. This isoform of 17 beta-hydroxysteroid dehydrogenase is expressed predominantly in the testis and catalyzes the conversion of androstenedione to testosterone. It preferentially uses NADP as cofactor. Deficiency can result in male pseudohermaphroditism with gynecomastia [PMID 8075637].
6. H+ + NADPH + testosterone => NADP+ + 5-α-dihydrotestosterone (EC 1.3.1.22; RXN66-343)
   enzyme: testosterone 5α-reductase, encoded by SRD5A2; located in membrane. Note: Steroid 5 alpha-reductase A2 converts testosterone to dihydrotestosterone. Steroid 5-alpha reductase 2 is a microsomal protein expressed at high levels in androgen-sensitive tissues such as the prostate. This isoform is active at acidic pH and is sensitive to the 4-azasteroid inhibitor finasteride. Deficiencies can result in male pseudohermaphroditism, specifically pseudovaginal perineoscrotal hypospadias (PPSH).
   enzyme: testosterone 5α-reductase, encoded by SRD5A1; located in membrane. Note: Steroid 5 alpha-reductase A1 converts testosterone to dihydrotestosterone. Steroid 5-alpha-reductase (EC 1.3.99.5) catalyzes the conversion of testosterone into the more potent androgen, dihydrotestosterone (DHT). There are 3 isoforms of the enzyme: SRD5A1, SRD5A2 and SRD5A3 (MIM 607306).

Genes (7): CYP17A1, HSD3B1, HSD3B2, AKR1C3, HSD17B3, SRD5A2, SRD5A1

Identifier: PWY66-378
Synonyms: testosterone biosynthesis
Pathway class: Hormone, Neurotransmitter, and Signaling Molecule Biosynthesis
Evidence: computational

Summary:
This pathway describes the conversion of the inactive C21 steroid hormone precursor pregnenolone to the androgens: androstenedione, testosterone and 17β-hydroxy-5α-androstan-3-one. Androstenedione and testosterone are the inputs to estradiol biosynthesis I (via estrone). 17β-hydroxy-5α-androstan-3-one can not be converted to estrogens, so is the only committed androgen, and is also the most potent activator of the androgen nuclear hormone receptor. Androgens are synthesized in testes, ovaries, placenta and other tissues and are required for normal sexual development in males and females. Mutations in all of the genes in this pathway result in varying degrees of sexual and genital malformation.
